One subsystem of Gut microbiome atlas model msp_0973, a genome-scale metabolic model of unclassified Erysipelotrichaceae (metagenomic species pangenome msp_0973): 7 reactions.
The model file names no subsystems; reactions are grouped by the subsystem or pathway that their identifiers have in BiGG, VMH, KEGG or MetaCyc, so a group may be only a fragment of its pathway.

1. L-Tyrosine:2-oxoglutarate aminotransferase, EC 2.6.1.1, 2.6.1.1, 2.6.1.9, 2.6.1.5, 2.6.1.57, 2.6.1.9
   2-Oxoglutarate + L-Tyrosine <=> L-Glutamate + p-hydroxyphenylpyruvate  (cytosol)

2. rxn03396, EC 1.14.13.-
   NADPH + O2 + 2-Octaprenyl-6-methoxyphenol => H2O + NADP + H+ + 2-Octaprenyl-6-methoxy-1,4-benzoquinone  (cytosol)

3. rxn03397, EC 2.1.1.-
   S-Adenosyl-L-methionine + 2-Octaprenyl-6-methoxy-1,4-benzoquinone => S-Adenosyl-homocysteine + H+ + 2-Octaprenyl-3-methyl-6-methoxy-1,4-benzoquinone  (cytosol)

4. rxn04674, EC 2.1.1.-
   S-Adenosyl-L-methionine + Demethylphylloquinone => S-Adenosyl-homocysteine + H+ + Vitamin K1  (cytosol)

5. s-adenosylmethione:2-demethylmenaquinol methyltransferase, EC 2.1.1.-
   S-Adenosyl-L-methionine + H+ + 2dmmq7 => S-Adenosyl-homocysteine + mql7  (cytosol)

6. 2-succinyl-5-enolpyruvyl-6-hydroxy-3-cyclohexene-1-carboxylate, EC 2.2.1.9
   2-Oxoglutarate + H+ + Isochorismate => CO2 + 2-Succinyl-5-enolpyruvyl-6-hydroxy-3-cyclohexene-1-carboxylate  (cytosol)

7. 2-succinyl-6-hydroxy-2,4-cyclohexadiene-1-carboxylate synthase, EC 4.2.99.20
   2-Succinyl-5-enolpyruvyl-6-hydroxy-3-cyclohexene-1-carboxylate => Pyruvate + SHCHC  (cytosol)

Subsystem: Ubiquinone and other terpenoid-quinone biosynthesis